Sphingolipid metabolism in Metschnikowia pulcherrima

Class: Lipid metabolism. Proteins placed by automatic annotation (unreviewed entries).

Member: 3-dehydrosphinganine reductase (EC 1.1.1.102). Genes: HF325_004697 (A0A8H7GSH2)
  sphinganine + NADP(+) = 3-oxosphinganine + NADPH + H(+) [RHEA:22640]
Member: sphingolipid 8-(E)-desaturase (EC 1.14.19.18). Genes: HF325_003939 (A0A8H7LB30)
  an N-acylsphing-4-enine + 2 Fe(II)-[cytochrome b5] + O2 + 2 H(+) = a (4E,8E)-4-sphinga-4,8-dienine ceramide + 2 Fe(III)-[cytochrome b5] + 2 H2O [RHEA:46280]
Member: sphingolipid 4-desaturase (EC 1.14.19.17). Genes: HF325_006528 (A0A8H7GLZ0)
  an N-acylsphinganine + 2 Fe(II)-[cytochrome b5] + O2 + 2 H(+) = an N-acylsphing-4-enine + 2 Fe(III)-[cytochrome b5] + 2 H2O [RHEA:46544]
Other members. Genes: HF325_000521 (A0A8H7GWI9)
